Phaeobacter bryozoorum A36a-5a

Carbohydrate-active enzymes of this genome, by CAZy family (locus or protein name [GenBank protein]).
Taxonomy ID: 1086632
Lineage: cellular organisms; Bacteria; Pseudomonadati; Pseudomonadota; Alphaproteobacteria; Rhodobacterales; Roseobacteraceae; Phaeobacter
Glycoside Hydrolases (GH) in 23 proteins; GlycosylTransferases (GT) in 47 proteins; Carbohydrate Esterases (CE) in 4 proteins; Carbohydrate-Binding Modules (CBM) in 4 proteins

GH1 (1): ACEQPH_14430 [XGI93801.1]
GH3 (1): ACEQPH_12820 (NagZ) [XGI93500.1]
GH13 (1): ACEQPH_14405 [XGI93797.1]
GH16 (1): ACEQPH_18405 [XGI96136.1]
GH23 (4): ACEQPH_04940 [XGI95245.1]; ACEQPH_11375 [XGI93247.1]; ACEQPH_15365 [XGI93974.1]; ACEQPH_09255 [XGI92854.1]
GH25 (1): ACEQPH_04445 [XGI95153.1]
GH36 (1): ACEQPH_14840 [XGI93878.1]
GH42 (1): ACEQPH_14870 [XGI93884.1]
GH102 (1): ACEQPH_01490 [XGI94605.1]
GH103 (5): ACEQPH_02105 [XGI94724.1]; ACEQPH_12060 [XGI95996.1]; ACEQPH_17655 [XGI96193.1]; ACEQPH_17715 [XGI96205.1]; ACEQPH_03140 [XGI94910.1]
GH108 (1): ACEQPH_09880 [XGI92972.1]
GH186 (1): ACEQPH_12155 [XGI93381.1]
GH188 (1): ACEQPH_11780 [XGI93316.1]
GHnc (3): ACEQPH_09415 [XGI92885.1]; ACEQPH_01150 [XGI94545.1]; ACEQPH_00480 [XGI94426.1]
GT1 (2): ACEQPH_16305 [XGI94146.1]; ACEQPH_16285 [XGI94142.1]
GT2 (14): ACEQPH_05685 [XGI95375.1]; ACEQPH_15900 [XGI94072.1]; ACEQPH_17370 [XGI96140.1]; ACEQPH_15790 [XGI94050.1]; ACEQPH_12160 (MdoH) [XGI93382.1]; ACEQPH_10140 [XGI93018.1]; ACEQPH_18970 [XGI96326.1]; ACEQPH_17390 [XGI96144.1]; ACEQPH_17360 (fragment) [XGI96138.1]; ACEQPH_19000 [XGI96332.1]; ACEQPH_17345 [XGI94341.1]; ACEQPH_15765 [XGI96028.1]; ACEQPH_15130 [XGI93931.1]; ACEQPH_17395 [XGI96145.1]
GT4 (6): ACEQPH_13305 [XGI93593.1]; ACEQPH_15795 [XGI94051.1]; ACEQPH_16290 [XGI94143.1]; ACEQPH_16295 [XGI94144.1]; ACEQPH_18905 [XGI96314.1]; ACEQPH_18755 [XGI96333.1]
GT11 (1): ACEQPH_00355 [XGI94401.1]
GT14 (2): ACEQPH_01280 [XGI94567.1]; ACEQPH_04660 [XGI95193.1]
GT19 (1): ACEQPH_11275 (LpxB) [XGI93227.1]
GT25 (1): ACEQPH_00330 [XGI94396.1]
GT26 (1): ACEQPH_15750 [XGI94046.1]
GT28 (1): ACEQPH_13585 [XGI93648.1]
GT30 (2): ACEQPH_13300 [XGI93592.1]; ACEQPH_00575 [XGI94444.1]
GT32+GTnc (1): ACEQPH_07580 [XGI95715.1]
GT41 (3): ACEQPH_09745 (fragment) [XGI92947.1]; ACEQPH_09740 (fragment) [XGI92946.1]; ACEQPH_03410 [XGI94961.1]
GT51 (4): ACEQPH_02525 (PbpC) [XGI95943.1]; ACEQPH_01035 (MtgA) [XGI94528.1]; ACEQPH_08665 [XGI95907.1]; ACEQPH_04725 [XGI95205.1]
GT107+GT107 (1): ACEQPH_13940 [XGI93711.1]
GT119 (2): ACEQPH_13590 (FtsW) [XGI96013.1]; ACEQPH_06300 (RodA) [XGI95489.1]
GTnc (3): ACEQPH_17965 [XGI96054.1]; ACEQPH_06900 [XGI95591.1]; ACEQPH_07575 [XGI95714.1]
CE4 (1): ACEQPH_15705 (PuuE) [XGI94037.1]
CE4+GT2 (1): ACEQPH_02815 [XGI94848.1]
CE9 (1): ACEQPH_05625 (NagA) [XGI95368.1]
CE11 (1): ACEQPH_13540 (LpxC) [XGI93639.1]
CBM50 (3): ACEQPH_09050 [XGI92816.1]; ACEQPH_02180 [XGI94738.1]; ACEQPH_02175 [XGI94737.1]
CBM50+CBM50 (1): ACEQPH_13025 [XGI93539.1]